A KEGG organism pathway
Organism: Gloeocapsa sp. PCC 7428 (Prokaryotes > Bacteria > Cyanobacteriota > Gloeocapsa)
Genes are placed on KEGG's reference pathway by orthology. The organism may not use every step.

Genes
Glo7428_1327: Long-chain-fatty-acid--CoA ligase [K01897; EC 6.2.1.3]
Glo7428_3258: Long-chain-fatty-acid--CoA ligase [K01897; EC 6.2.1.3]
Glo7428_2528: NADH pyrophosphatase [K03426; EC 3.6.1.22]
Glo7428_2039: alanine-glyoxylate aminotransferase apoenzyme [K00830; EC 2.6.1.44, 2.6.1.45, 2.6.1.51]
Glo7428_3583: isocitrate dehydrogenase (NADP) [K00031; EC 1.1.1.42]
Glo7428_1479: Catalase [K03781; EC 1.11.1.6]
Glo7428_4590: Catalase [K03781; EC 1.11.1.6]
Glo7428_1570: Superoxide dismutase [K04564; EC 1.15.1.1]
Glo7428_4713: Manganese/iron superoxide dismutase [K04564; EC 1.15.1.1]

This pathway is Peroxisome - Gloeocapsa sp. PCC 7428.
KEGG pathway glp04146
Class: Cellular Processes > Transport and catabolism
